Organism: Marinobacter nanhaiticus D15-8W. Proteins placed by automatic annotation (unreviewed entries).

Member: long-chain-acyl-CoA dehydrogenase (EC 1.3.8.8); medium-chain acyl-CoA dehydrogenase (EC 1.3.8.7). Genes: J057_09586 (N6W5W2), J057_22830 (N6WZS8)
  a long-chain 2,3-saturated fatty acyl-CoA + oxidized [electron-transfer flavoprotein] + H(+) = a long-chain (2E)-enoyl-CoA + reduced [electron-transfer flavoprotein] [RHEA:17721]
  a medium-chain 2,3-saturated fatty acyl-CoA + oxidized [electron-transfer flavoprotein] + H(+) = a medium-chain (2E)-enoyl-CoA + reduced [electron-transfer flavoprotein] [RHEA:14477]
Member: acetyl-CoA C-acyltransferase (EC 2.3.1.16). Genes: fadA (J057_20555, N6VUK7)
  an acyl-CoA + acetyl-CoA = a 3-oxoacyl-CoA + CoA [RHEA:21564]
Member: 3-hydroxyacyl-CoA dehydrogenase (EC 1.1.1.35). Genes: J057_17700 (N6VZF7), J057_20550 (N6W133), J057_01559 (N6W3G2), J057_06051 (N6W414), J057_08496 (N6WUY3)
  a (3S)-3-hydroxyacyl-CoA + NAD(+) = a 3-oxoacyl-CoA + NADH + H(+) [RHEA:22432]
Other members. Genes: J057_17105 (N6WQ05)

Pathway: fatty acid beta-oxidation (lipid metabolism) in Marinobacter nanhaiticus D15-8W.
